DTTP biosynthesis in Halomonas lysinitropha

Class: Pyrimidine metabolism. Proteins placed by automatic annotation (unreviewed entries).

Member: thymidylate synthase (EC 2.1.1.45). Genes: thyA (HALO32_01408, A0A5K1I5N7)
  dUMP + (6R)-5,10-methylene-5,6,7,8-tetrahydrofolate = 7,8-dihydrofolate + dTMP [RHEA:12104]
